A KEGG organism pathway
Organism: Shewanella loihica (Prokaryotes > Bacteria > other Gammaproteobacteria > Shewanella)
Projected from a reference pathway through KEGG orthologs, so not all of it need apply to this organism.

Reaction sequence 1 (genes listed for only part of it)
1) L-Glutamate => 4-Aminobutanoate. Reaction R00261. No gene is listed for this step.
2) 4-Aminobutanoate <=> Succinate semialdehyde. 4-Aminobutanoate + 2-Oxoglutarate <=> Succinate semialdehyde + L-Glutamate (R01648, EC 2.6.1.19). Catalysed by 4-aminobutyrate aminotransferase / (S)-3-amino-2-methylpropionate transaminase / 5-aminovalerate transaminase: Shew_3172.
3) Succinate semialdehyde => Succinate. Succinate semialdehyde + NAD+ + H2O <=> Succinate + NADH + H+ (R00713, EC 1.2.1.16). Catalysed by succinate-semialdehyde dehydrogenase / glutarate-semialdehyde dehydrogenase: Shew_3173. Alternatively: Succinate semialdehyde + NADP+ + H2O <=> Succinate + NADPH + H+ (R00714, EC 1.2.1.16, 1.2.1.79). Catalysed by succinate-semialdehyde dehydrogenase / glutarate-semialdehyde dehydrogenase: Shew_3173.

Further reactions
* L-Glutamate <=> Ammonia + 2-Oxoglutarate. L-Glutamate + NAD+ + H2O <=> 2-Oxoglutarate + Ammonia + NADH + H+ (R00243, EC 1.4.1.2). Catalysed by glutamate dehydrogenase: Shew_1809.
* L-Glutamate <=> Ammonia + 2-Oxoglutarate. L-Glutamate + NADP+ + H2O <=> 2-Oxoglutarate + Ammonia + NADPH + H+ (R00248, EC 1.4.1.13). Catalysed by glutamate synthase (NADPH) large chain: Shew_1032; glutamate synthase (NADPH) small chain: Shew_1031.
* L-Glutamine + 2-Oxoglutarate => L-Glutamate. 2 L-Glutamate + NADP+ <=> L-Glutamine + 2-Oxoglutarate + NADPH + H+ (R00114, EC 1.4.1.13). Catalysed by glutamate synthase (NADPH) large chain: Shew_1032; glutamate synthase (NADPH) small chain: Shew_1031.
* L-Glutamate => L-Glutamine. ATP + L-Glutamate + Ammonia <=> ADP + Orthophosphate + L-Glutamine (R00253, EC 6.3.1.2). Catalysed by glutamine synthetase: Shew_0972, Shew_3554.
* L-Glutamine => Ammonia + L-Glutamate. L-Glutamine + H2O <=> L-Glutamate + Ammonia (R00256, EC 3.5.1.2, 6.3.5.5). Catalysed by glutaminase: Shew_1126; carbamoyl-phosphate synthase large subunit: Shew_2838; carbamoyl-phosphate synthase small subunit: Shew_2839.
* L-Glutamine => Carbamoyl phosphate. 2 ATP + L-Glutamine + HCO3- + H2O <=> 2 ADP + Orthophosphate + L-Glutamate + Carbamoyl phosphate (R00575, EC 6.3.5.5). Catalysed by carbamoyl-phosphate synthase large subunit: Shew_2838; carbamoyl-phosphate synthase small subunit: Shew_2839.
* L-Glutamine => D-Glucosamine 6-phosphate. L-Glutamine + D-Fructose 6-phosphate <=> L-Glutamate + D-Glucosamine 6-phosphate (R00768, EC 2.6.1.16). Catalysed by glutamine---fructose-6-phosphate transaminase (isomerizing): Shew_3839.
* L-Glutamine => 5-Phosphoribosylamine. 5-Phosphoribosylamine + Diphosphate + L-Glutamate <=> L-Glutamine + 5-Phospho-alpha-D-ribose 1-diphosphate + H2O (R01072, EC 2.4.2.14). Catalysed by amidophosphoribosyltransferase: Shew_2302.
* (S)-1-Pyrroline-5-carboxylate <=> L-Glutamate. (S)-1-Pyrroline-5-carboxylate + NAD+ + 2 H2O <=> L-Glutamate + NADH + H+ (R00707, EC 1.2.1.88). Catalysed by RHH-type transcriptional regulator, proline utilization regulon repressor / proline dehydrogenase / delta 1-pyrroline-5-carboxylate dehydrogenase: Shew_0615.
* (S)-1-Pyrroline-5-carboxylate <=> L-Glutamate. (S)-1-Pyrroline-5-carboxylate + NADP+ + 2 H2O <=> L-Glutamate + NADPH + H+ (R00708, EC 1.2.1.88). Catalysed by RHH-type transcriptional regulator, proline utilization regulon repressor / proline dehydrogenase / delta 1-pyrroline-5-carboxylate dehydrogenase: Shew_0615.
* L-Alanine <=> Pyruvate. L-Alanine + 2-Oxoglutarate <=> Pyruvate + L-Glutamate (R00258, EC 2.6.1.2). Catalysed by alanine-synthesizing transaminase: Shew_1914.
* Pyruvate => L-Alanine. L-Alanine + NAD+ + H2O <=> Pyruvate + Ammonia + NADH + H+ (R00396, EC 1.4.1.1). Catalysed by alanine dehydrogenase: Shew_2026, Shew_2027.
* L-Alanine => Pyruvate. L-Alanine + Glyoxylate <=> Pyruvate + Glycine (R00369, EC 2.6.1.44). Catalysed by alanine-glyoxylate transaminase / serine-glyoxylate transaminase / serine-pyruvate transaminase: Shew_0294.
* L-Aspartate <=> Oxaloacetate. L-Aspartate + 2-Oxoglutarate <=> Oxaloacetate + L-Glutamate (R00355, EC 2.6.1.1). Catalysed by aspartate aminotransferase: Shew_1951.
* L-Aspartate => Oxaloacetate. L-Aspartate + H2O + Oxygen <=> Oxaloacetate + Ammonia + Hydrogen peroxide (R00357, EC 1.4.3.16). Catalysed by L-aspartate oxidase: Shew_1047.
* L-Asparagine => L-Aspartate. L-Asparagine + H2O <=> L-Aspartate + Ammonia (R00485, EC 3.5.1.1). Catalysed by L-asparaginase: Shew_1940; L-asparaginase / beta-aspartyl-peptidase: Shew_2171.
* L-Aspartate <=> L-Asparagine. ATP + L-Aspartate + L-Glutamine + H2O <=> AMP + Diphosphate + L-Asparagine + L-Glutamate (R00578, EC 6.3.5.4). Catalysed by asparagine synthase (glutamine-hydrolysing): Shew_3038, Shew_1509.
* L-Aspartate => N6-(1,2-Dicarboxyethyl)-AMP. GTP + IMP + L-Aspartate <=> GDP + Orthophosphate + N6-(1,2-Dicarboxyethyl)-AMP (R01135, EC 6.3.4.4). Catalysed by adenylosuccinate synthase: Shew_3291.
* N6-(1,2-Dicarboxyethyl)-AMP => Fumarate. N6-(1,2-Dicarboxyethyl)-AMP <=> Fumarate + AMP (R01083, EC 4.3.2.2). Catalysed by adenylosuccinate lyase: Shew_1558.
* L-Aspartate => N-Carbamoyl-L-aspartate. Carbamoyl phosphate + L-Aspartate <=> Orthophosphate + N-Carbamoyl-L-aspartate (R01397, EC 2.1.3.2). Catalysed by aspartate carbamoyltransferase catalytic subunit: Shew_1013.
* L-Aspartate => N-(L-Arginino)succinate. ATP + L-Citrulline + L-Aspartate <=> AMP + Diphosphate + N-(L-Arginino)succinate (R01954, EC 6.3.4.5). Catalysed by argininosuccinate synthase: Shew_0205.
* N-(L-Arginino)succinate => Fumarate. N-(L-Arginino)succinate <=> Fumarate + L-Arginine (R01086, EC 4.3.2.1). Catalysed by argininosuccinate lyase: Shew_0206.

Name of this pathway: Alanine, aspartate and glutamate metabolism - Shewanella loihica
KEGG pathway slo00250
Class: Metabolism > Amino acid metabolism
